Latilactobacillus curvatus SRCM217410
=====================================

Carbohydrate-active enzymes of this genome, by CAZy family (locus or protein name [GenBank protein]).
Taxonomy ID: 28038
Lineage: cellular organisms; Bacteria; Bacillati; Bacillota; Bacilli; Lactobacillales; Lactobacillaceae; Latilactobacillus
Glycoside Hydrolases (GH) in 23 proteins; GlycosylTransferases (GT) in 17 proteins; Carbohydrate Esterases (CE) in 2 proteins; Carbohydrate-Binding Modules (CBM) in 7 proteins

GH1
  PGA57_09255 (fragment) [WBY48772.1]
  PGA57_01270 [WBY49113.1]
  PGA57_01115 (fragment) [WBY49092.1]
  PGA57_09260 [WBY48773.1]
  PGA57_03950 [WBY49594.1]
  PGA57_00710 [WBY49030.1]
GH3
  PGA57_07285 [WBY48454.1]
  PGA57_09315 [WBY48782.1]
GH4
  PGA57_00715 [WBY49031.1]
GH13
  PGA57_03800 [WBY49568.1]
  PGA57_09505 [WBY48816.1]
GH25
  PGA57_02250 [WBY49287.1]
GH25+CBM50
  PGA57_07100 [WBY48425.1]
  PGA57_07785 [WBY48543.1]
GH32
  PGA57_09515 [WBY48818.1]
GH65
  PGA57_09760 [WBY48864.1]
GH73
  PGA57_01995 [WBY49240.1]
  PGA57_02145 [WBY49267.1]
GH73+CBM50+CBM50+CBM50+CBM50+CBM50+CBM50
  PGA57_02670 [WBY49360.1]
GH78
  PGA57_09310 [WBY48781.1]
GH170
  PGA57_05805 [WBY48187.1]
GHnc
  PGA57_07825 [WBY48551.1]
GT2
  PGA57_09070 (fragment) [WBY48744.1]
  PGA57_02035 [WBY49247.1]
  PGA57_09065 (fragment) [WBY48743.1]
  PGA57_02075 [WBY49787.1]
  PGA57_02345 [WBY49304.1]
  PGA57_02040 [WBY49248.1]
  PGA57_02030 [WBY49246.1]
GT4
  PGA57_03765 [WBY49562.1]
  PGA57_07660 [WBY48520.1]
GT8+GT8
  PGA57_09605 [WBY48834.1]
GT28
  PGA57_06365 (MurG) [WBY48288.1]
GT51
  PGA57_04870 [WBY49765.1]
  PGA57_08315 [WBY48613.1]
  PGA57_07015 [WBY48409.1]
GT119
  PGA57_04200 [WBY49639.1]
  PGA57_05975 [WBY48217.1]
GT130
  PGA57_02025 [WBY49245.1]
CE4
  PGA57_00660 [WBY49020.1]
CE9
  PGA57_01975 (NagA) [WBY49236.1]
CBM34+GH13
  PGA57_09750 [WBY48862.1]
CBM50
  PGA57_04010 [WBY49603.1]
  PGA57_03970 [WBY49598.1]
  PGA57_05665 [WBY48160.1]